A KEGG organism pathway
Organism: Rhodoferax ferrireducens (Prokaryotes > Bacteria > Betaproteobacteria > Rhodoferax)
Projected from a reference pathway through KEGG orthologs, so not all of it need apply to this organism.

## Interactions and regulation (reference wiring, genes placed by orthology)
  Key: -> activation, -| inhibition, => induced expression, =| repressed expression, --- binding, -+- dissociation, ..> indirect effect, -/- lost interaction, ... state change.
  Rfer_2177 [iscS] -> Rfer_2880 [TST]
  Rfer_2177 [iscS] -> Rfer_2377 [tusA]
  Rfer_1916 [moaD]/Rfer_2848 [moaD] --- Rfer_1307 [moeB]
  Rfer_1916 [moaD]/Rfer_2848 [moaD] -> Rfer_1917 [MOCS2B]
  Rfer_2177 [iscS] -> Rfer_1307 [moeB]

## Genes
  Rfer_2177: cysteine desulfurase IscS [K04487; EC 2.8.1.7]
  Rfer_2880: 3-mercaptopyruvate sulfurtransferase [K01011; EC 2.8.1.1, 2.8.1.2]
  Rfer_2377: SirA-like [K04085; EC 2.8.1.-]
  Rfer_3756: tRNA (5-methylaminomethyl-2-thiouridylate)-methyltransferase [K00566; EC 2.8.1.13]
  Rfer_1917: molybdopterin synthase subunit MoaE [K03635; EC 2.8.1.12]
  Rfer_1468: GTP cyclohydrolase subunit MoaA [K03639; EC 4.1.99.22]
  Rfer_1916: molybdopterin synthase subunit MoaD [K03636]
  Rfer_2848: thiamineS [K03636]
  Rfer_1307: UBA/THIF-type NAD/FAD binding protein [K21029; EC 2.7.7.80]
  Rfer_4040: GTP cyclohydrolase subunit MoaC [K03637; EC 4.6.1.17]
  Rfer_2889: molybdopterin adenylyltransferase [K03831; EC 2.7.7.75]
  Rfer_2465: thiamine biosynthesis protein ThiS [K03154]

Name of this pathway: Sulfur relay system - Rhodoferax ferrireducens
KEGG pathway rfr04122
Class: Genetic Information Processing > Folding, sorting and degradation
